Pathway: alpha-Linolenic acid metabolism - Verminephrobacter eiseniae
KEGG pathway vei00592
Organism: Verminephrobacter eiseniae (Prokaryotes > Bacteria > Betaproteobacteria > Verminephrobacter)
The steps and any description are KEGG's general ones. This genome's genes are matched to them by orthology.
Class: Metabolism > Lipid metabolism

Reactions:
3-Oxo-OPC8-CoA => OPC6-CoA. OPC6-CoA + Acetyl-CoA <=> CoA + 3-Oxo-OPC8-CoA (R07891, EC 2.3.1.16). Catalysed by acetyl-CoA acyltransferase: Veis_1791, Veis_4193, Veis_4960.
3-Oxo-OPC6-CoA => OPC4-CoA. OPC4-CoA + Acetyl-CoA <=> CoA + 3-Oxo-OPC6-CoA (R07895, EC 2.3.1.16). Catalysed by acetyl-CoA acyltransferase: Veis_1791, Veis_4193, Veis_4960.
3-Oxo-OPC4-CoA => (+)-7-Isojasmonic acid CoA. (+)-7-Isojasmonic acid CoA + Acetyl-CoA <=> CoA + 3-Oxo-OPC4-CoA (R07899, EC 2.3.1.16). Catalysed by acetyl-CoA acyltransferase: Veis_1791, Veis_4193, Veis_4960.
Phosphatidylcholine => (9Z,12Z,15Z)-Octadecatrienoic acid. Phosphatidylcholine + H2O <=> 1-Acyl-sn-glycero-3-phosphocholine + (9Z,12Z,15Z)-Octadecatrienoic acid (R07859, EC 3.1.1.4). Catalysed by phospholipase A1/A2: Veis_0598.
Phosphatidylcholine => (9Z,12Z,15Z)-Octadecatrienoic acid. Phosphatidylcholine + H2O <=> 2-Acyl-sn-glycero-3-phosphocholine + (9Z,12Z,15Z)-Octadecatrienoic acid (R07860, EC 3.1.1.32). Catalysed by phospholipase A1/A2: Veis_0598; cGAMP-activated phospholipase: Veis_4663.
